Organism: Butyrivibrio hungatei. Proteins placed by automatic annotation (unreviewed entries).

Member: 3-oxoacyl-[acyl-carrier-protein] reductase (EC 1.1.1.100). Genes: bhn_III040 (A0A1D9NX89), SAMN02910451_01278 (A0A1G5CXF1)
  a (3R)-hydroxyacyl-[ACP] + NADP(+) = a 3-oxoacyl-[ACP] + NADPH + H(+) [RHEA:17397]
Member: beta-ketoacyl-[acyl-carrier-protein] synthase I (EC 2.3.1.41); beta-ketoacyl-[acyl-carrier-protein] synthase II (EC 2.3.1.179). Genes: bhn_III041 (A0A1D9NXH0), SAMN02910451_01279 (A0A1G5CXH1)
  a fatty acyl-[ACP] + malonyl-[ACP] + H(+) = a 3-oxoacyl-[ACP] + holo-[ACP] + CO2 [RHEA:22836]
  (9Z)-hexadecenoyl-[ACP] + malonyl-[ACP] + H(+) = 3-oxo-(11Z)-octadecenoyl-[ACP] + holo-[ACP] + CO2 [RHEA:55040]
Other members. Genes: acpP (bhn_I1248, A0A1D9P199), acpP (SAMN02910451_01979, A0A1G5EK42)

Pathway: fatty acid biosynthesis (lipid metabolism) in Butyrivibrio hungatei.
